# Other types of O-glycan biosynthesis - Rattus norvegicus (rat)
KEGG pathway rno00514
Organism: Rattus norvegicus (rat) (Eukaryotes > Animals > Mammals > Rodents)
The steps and any description are KEGG's general ones. This genome's genes are matched to them by orthology.
Class: Metabolism > Glycan biosynthesis and metabolism

O-linked glycosylation is the attachment of monosaccharides to the hydroxyl groups of amino acids, mostly serine and threonine, and is found in eukaryotes, archaea and bacteria. O-glycans exhibit diverse types of modifications where the innermost monosaccharide is N-acetylgalactosamine (map00512), mannose in mammals (map00515), and others (this map) including N-acetylglucosamine, fucose, glucose, galactose, mannose in yeast and arabinose in plants.

[Reactions]
* UDP-alpha-D-galactose + Procollagen 5-hydroxy-L-lysine <=> UDP + 5-(D-Galactosyloxy)-L-lysine-procollagen (R03380, EC 2.4.1.50). Catalysed by collagen beta-1,O-galactosyltransferase: Colgalt1 (290637), Colgalt2 (289081); lysyl hydroxylase/galactosyltransferase/glucosyltransferase: Plod3 (288583).
* UDP-glucose + 5-(D-Galactosyloxy)-L-lysine-procollagen <=> UDP + 1,2-D-Glucosyl-5-D-(galactosyloxy)-L-lysine-procollagen (R04491, EC 2.4.1.66). Catalysed by lysyl hydroxylase/galactosyltransferase/glucosyltransferase: Plod3.
* UDP-N-acetyl-D-galactosamine + [Protein]-L-serine <=> UDP + Tn antigen (R05907, EC 2.4.1.41). Catalysed by polypeptide N-acetylgalactosaminyltransferase: Galnt1 (79214), Galnt10 (170501), Galnt13 (311039), Galnt14 (313878), Galnt3 (366061), Galntl5 (499968), Galnt11 (311952), Galnt17 (288611), Galnt4 (500826), Galnt5 (83627), Galnt7 (29750), Galntl6 (361142), Galnt16 (362760), Galnt18 (293181), Galnt6 (100361647), Galnt2 (292090), Galnt12 (313233), Galnt15 (100360475).
* UDP-D-galactose + Tn antigen <=> UDP + Thomsen-Friedenreich antigen (R05908, EC 2.4.1.122). Catalysed by glycoprotein-N-acetylgalactosamine 3-beta-galactosyltransferase: C1galt1 (65044); C1GALT1-specific chaperone 1: C1galt1c1 (302499).
* Dolichyl phosphate D-mannose + [Protein]-L-serine <=> Dolichyl phosphate + G13027 (R07620, EC 2.4.1.109). Catalysed by dolichyl-phosphate-mannose-protein mannosyltransferase: Pomt1 (84430), Pomt2 (688673).
* UDP-D-xylose + G13051 <=> UDP + G03532 (R09290, EC 2.4.2.42). Catalysed by UDP-D-xylose:beta-D-glucoside alpha-1,3-D-xylosyltransferase: Gxylt1 (300173), Gxylt2 (688618).
* GDP-L-fucose + [Protein]-L-serine <=> GDP + G13052 (R09295, EC 2.4.1.221). Catalysed by peptide-O-fucosyltransferase: Pofut1 (311551), Pofut2 (309686).
* UDP-N-acetyl-D-glucosamine + G13052 <=> UDP + G13053 (R09296, EC 2.4.1.222). Catalysed by fringe: Mfng (315119), Lfng (170905), Rfng (60433).
* CMP-N-acetylneuraminate + G13054 <=> CMP + G05914 (R09297, EC 2.4.3.6). Catalysed by N-acetyllactosaminide alpha-2,3-sialyltransferase (sialyltransferase 6): St3gal3 (64445).
* CMP-N-acetylneuraminate + G13054 <=> CMP + G10982 (R09298, EC 2.4.3.1). Catalysed by beta-galactoside alpha-2,6-sialyltransferase (sialyltransferase 1): St6gal1 (25197); beta-galactoside alpha-2,6-sialyltransferase (sialyltransferase 2): St6gal2 (301155).
* UDP-D-galactose + G13053 <=> UDP + G13054 (R09299, EC 2.4.1.-). Catalysed by beta-1,4-galactosyltransferase 1: B4galt1 (24390); beta-1,4-galactosyltransferase 2: B4galt2 (313536); beta-1,4-galactosyltransferase 3: B4galt3 (494342).
* UDP-N-acetyl-D-glucosamine + [Protein]-L-serine <=> UDP + G12573 (R09304, EC 2.4.1.255). Catalysed by protein O-GlcNAc transferase: Ogt (26295); EGF domain-specific O-GlcNAc transferase: Eogt (494219).
* UDP-D-glucose + [Protein]-L-serine <=> UDP + G13051 (R09315, EC 2.4.1.376). Catalysed by EGF-domain serine glucosyl/xylosyltransferase: Poglut1 (288091).
* UDP-D-glucose + G13052 <=> UDP + G10981 (R09316, EC 2.4.1.-). Catalysed by UDP-glucose:O-linked fucose beta-1,3-glucosyltransferase: B3glct (689765).
* UDP-D-xylose + G03532 <=> UDP + G10913 (R12637, EC 2.4.2.62). Catalysed by xylosyl alpha-1,3-xylosyltransferase: Xxylt1 (363799).

[References]
* Kizuka Y and Oka S. Regulated expression and neural functions of human natural killer-1 (HNK-1) carbohydrate. Cell Mol Life Sci 69:4135-47 (2012) doi:10.1007/s00018-012-1036-z
* Lommel M and Strahl S. Protein O-mannosylation: conserved from bacteria to humans. Glycobiology 19:816-28 (2009) doi:10.1093/glycob/cwp066
